A KEGG organism pathway
Organism: Antechinus flavipes (yellow-footed antechinus) (Eukaryotes > Animals > Mammals > other Metatheria)
Derived from the reference map by orthology, which does not show that the pathway is active here.

Interactions and regulation (reference wiring, genes placed by orthology):
Key: -> activation, -| inhibition, => induced expression, =| repressed expression, --- binding, -+- dissociation, ..> indirect effect, -/- lost interaction, ... state change.
KRAS group (KRAS, 127537819 [KRAS], 127537860 [KRAS], 127538037 [KRAS], 127538119 [KRAS], 127538128 [KRAS], 127538787 [KRAS], 127538953 [KRAS], 127539191 [KRAS], 127539349 [KRAS], 127539435 [KRAS], 127539441 [KRAS], 127541495 [KRAS], 127564364 [KRAS], 127564665 [KRAS], 127564858 [KRAS], 127564890 [KRAS], 127564892 [KRAS]) -> PIK3CA group (PIK3CA, PIK3CB, PIK3CD, PIK3R2, PIK3R1, PIK3R3); BRAF/RAF1/ARAF; RALGDS
BRAF/RAF1/ARAF -> MAP2K1 (phosphorylation)
MAP2K1 -> MAPK1/MAPK3; MAPK10/MAPK9/MAPK8 (phosphorylation)
RALGDS -> RALA/RALB
RALA/RALB -> RALBP1; PLD1/PLD2
PLD1/PLD2 -> Phosphatidate
RALBP1 -| RAC1 group (RAC1, CDC42, RAC2, RAC3, 127564730 [CDC42])
Phosphatidylinositol-3,4,5-trisphosphate -> PIK3CA group; ARHGEF6; AKT1/AKT2/AKT3
ARHGEF6 -> RAC1/RAC2/RAC3
RAC1/RAC2/RAC3 -> NFKB1/RELA
AKT1/AKT2/AKT3 -> IKBKB/IKBKG (phosphorylation)
AKT1/AKT2/AKT3 -| BAD; CASP9 (phosphorylation)
BAD -| BCL2L1
IKBKB/IKBKG -> NFKB1/RELA
EGF -> EGFR
EGFR --- ERBB2
the complex of ERBB2 + EGFR -> JAK1
the complex of ERBB2 + EGFR ..> PIK3CA group
PIK3CA group -> Phosphatidylinositol-3,4,5-trisphosphate
AKT1/AKT2/AKT3 -> BCL2L1
AKT1/AKT2/AKT3 ..> NFKB1/RELA
AKT1/AKT2/AKT3 -> MTOR (phosphorylation)
MTOR -> RPS6KB2/RPS6KB1
NFKB1/RELA => VEGFA
JAK1 -> STAT3; STAT1 (phosphorylation)
STAT1 => VEGFA
STAT3 => VEGFA
CDK4/CDK6 --- CCND1
TP53 -/- CDKN1A; GADD45B/GADD45G/GADD45A; BAX; BAK1; DDB2; POLK
the complex of CDK4/CDK6 + CCND1 phosphorylates RB1
RB1 -+- E2F1/E2F2/E2F3
TGFB1/TGFB2/TGFB3 -> the complex of TGFBR1 + TGFBR2
the complex of TGFBR1 + TGFBR2 -> SMAD2/SMAD3 (phosphorylation)
SMAD2/SMAD3 --- SMAD4
TGFBR1 --- TGFBR2
BRCA2 --- RAD51

Genes:
PIK3CA (127552891): phosphatidylinositol 4,5-bisphosphate 3-kinase catalytic subunit alpha isoform isoform X1 [K00922; EC 2.7.1.153]
PIK3CB (127554245): phosphatidylinositol 4,5-bisphosphate 3-kinase catalytic subunit beta isoform [K00922; EC 2.7.1.153]
PIK3CD (127555896): phosphatidylinositol 4,5-bisphosphate 3-kinase catalytic subunit delta isoform [K00922; EC 2.7.1.153]
PLD1 (127552875): phospholipase D1 [K01115; EC 3.1.4.4]
PLD2 (127560933): phospholipase D2 [K01115; EC 3.1.4.4]
CDK4 (127538222): cyclin-dependent kinase 4 [K02089; EC 2.7.11.22]
CDK6 (127537888): cyclin-dependent kinase 6 [K02091; EC 2.7.11.22]
BAD (127540994): bcl2-associated agonist of cell death [K02158]
BAX (127556582): apoptosis regulator BAX [K02159]
NFKB1 (127541094): nuclear factor NF-kappa-B p105 subunit isoform X1 [K02580]
PIK3R2 (127545225): phosphatidylinositol 3-kinase regulatory subunit beta [K02649]
PIK3R1 (127558297): phosphatidylinositol 3-kinase regulatory subunit alpha isoform X1 [K02649]
PIK3R3 (127563398): phosphatidylinositol 3-kinase regulatory subunit gamma isoform X1 [K02649]
POLK (127558797): DNA polymerase kappa [K03511; EC 2.7.7.7]
EGF (127540419): pro-epidermal growth factor isoform X1 [K04357]
EGFR (127553324): epidermal growth factor receptor [K04361; EC 2.7.10.1]
BRAF (127539354): serine/threonine-protein kinase B-raf isoform X1 [K04365; EC 2.7.11.1]
RAF1 (127552087): RAF proto-oncogene serine/threonine-protein kinase isoform X1 [K04366; EC 2.7.11.1]
MAP2K1 (127551242): dual specificity mitogen-activated protein kinase kinase 1 [K04368; EC 2.7.12.2]
MAPK1 (127545795): mitogen-activated protein kinase 1 isoform X1 [K04371; EC 2.7.11.24]
MAPK3 (127556083): mitogen-activated protein kinase 3 [K04371; EC 2.7.11.24]
TGFBR2 (127538005): TGF-beta receptor type-2 [K04388; EC 2.7.11.30]
RAC1 (127564510): ras-related C3 botulinum toxin substrate 1 [K04392]
CDC42 (127555744): cell division control protein 42 homolog isoform X1 [K04393]
127564730: cell division control protein 42 homolog [K04393]
CASP9 (127555841): caspase-9 [K04399; EC 3.4.22.62]
GADD45B (127545137): growth arrest and DNA damage-inducible protein GADD45 beta [K04402]
GADD45G (127552133): growth arrest and DNA damage-inducible protein GADD45 gamma [K04402]
GADD45A (127563174): growth arrest and DNA damage-inducible protein GADD45 alpha [K04402]
MAPK10 (127542137): mitogen-activated protein kinase 10 isoform X1 [K04440; EC 2.7.11.24]
MAPK9 (127550306): mitogen-activated protein kinase 9 isoform X1 [K04440; EC 2.7.11.24]
MAPK8 (127551815): mitogen-activated protein kinase 8 isoform X1 [K04440; EC 2.7.11.24]
TP53 (127560870): cellular tumor antigen p53 isoform X1 [K04451]
AKT1 (127549861): RAC-alpha serine/threonine-protein kinase [K04456; EC 2.7.11.1]
AKT2 (127556193): RAC-beta serine/threonine-protein kinase [K04456; EC 2.7.11.1]
AKT3 (127559596): RAC-gamma serine/threonine-protein kinase isoform X1 [K04456; EC 2.7.11.1]
RAD51 (127549238): DNA repair protein RAD51 homolog 1 [K04482]
SMAD2 (127543521): mothers against decapentaplegic homolog 2 [K04500]
SMAD4 (127543493): mothers against decapentaplegic homolog 4 [K04501]
CCND1 (127539835): G1/S-specific cyclin-D1 [K04503]
BCL2L1 (127550456): bcl-2-like protein 1 isoform X1 [K04570]
TGFBR1 (127541471): TGF-beta receptor type-1 [K04674; EC 2.7.11.30]
RPS6KB2 (127541288): ribosomal protein S6 kinase beta-2 isoform X1 [K04688; EC 2.7.11.1]
RPS6KB1 (127559954): ribosomal protein S6 kinase beta-1 isoform X1 [K04688; EC 2.7.11.1]
STAT3 (127560120): signal transducer and activator of transcription 3 isoform X1 [K04692]
RELA (127540746): transcription factor p65 isoform X1 [K04735]
ERBB2 (127560210): receptor tyrosine-protein kinase erbB-2 [K05083; EC 2.7.10.1]
VEGFA (127561450): vascular endothelial growth factor A [K05448]
ARHGEF6 (127543262): rho guanine nucleotide exchange factor 6 isoform X1 [K05729]
RB1 (127555178): retinoblastoma-associated protein isoform X1 [K06618]
E2F3 (127544127): transcription factor E2F3 [K06620]
CDKN1A (127561515): cyclin-dependent kinase inhibitor 1 [K06625]
MTOR (127555875): serine/threonine-protein kinase mTOR [K07203; EC 2.7.11.1]
IKBKB (127548272): inhibitor of nuclear factor kappa-B kinase subunit beta [K07209; EC 2.7.11.10]
IKBKG (127542289): NF-kappa-B essential modulator isoform X1 [K07210]
127537819: GTPase NRas-like [K07827]
127537860: GTPase NRas-like [K07827]
127538037: ras-like protein [K07827]
127538119: ras-like protein [K07827]
127538128: LOW QUALITY PROTEIN: ras-like protein [K07827]
127538787: ras-like protein [K07827]
127538953: ras-like protein [K07827]
127539191: ras-like protein [K07827]
127539349: GTPase NRas-like [K07827]
127539435: ras-like protein [K07827]
127539441: ras protein let-60-like [K07827]
127541495: ras-like protein [K07827]
127564364: ras-like protein [K07827]
127564665: ras-like protein [K07827]
KRAS (127564806): GTPase KRas isoform X1 [K07827]
127564858: GTPase KRas-like [K07827]
127564890: ras-like protein [K07827]
127564892: GTPase NRas-like [K07827]
RALA (127550041): ras-related protein Ral-A [K07834]
RALB (127554319): ras-related protein Ral-B [K07835]
RAC2 (127538176): ras-related C3 botulinum toxin substrate 2 [K07860]
RAC3 (127560617): ras-related C3 botulinum toxin substrate 3 isoform X1 [K07861]
RALGDS (127550939): ral guanine nucleotide dissociation stimulator isoform X1 [K08732]
RALBP1 (127544018): LOW QUALITY PROTEIN: ralA-binding protein 1 [K08773]
BRCA2 (127554686): breast cancer type 2 susceptibility protein [K08775]
ARAF (127543183): serine/threonine-protein kinase A-Raf isoform X1 [K08845; EC 2.7.11.1]
E2F2 (127555707): transcription factor E2F2 [K09389]
DDB2 (127541912): DNA damage-binding protein 2 [K10140]
JAK1 (127563200): tyrosine-protein kinase JAK1 isoform X1 [K11217; EC 2.7.10.2]
STAT1 (127554459): signal transducer and activator of transcription 1-alpha/beta isoform X1 [K11220]
TGFB1 (127556228): transforming growth factor beta-1 [K13375]
TGFB2 (127562518): transforming growth factor beta-2 proprotein [K13376]
TGFB3 (127549479): transforming growth factor beta-3 proprotein [K13377]
BAK1 (127561143): bcl-2 homologous antagonist/killer isoform X1 [K14021]
E2F1 (127550324): transcription factor E2F1 [K17454]
SMAD3 (127551234): mothers against decapentaplegic homolog 3 isoform X1 [K23605]

Name of this pathway: Pancreatic cancer - Antechinus flavipes (yellow-footed antechinus)
KEGG pathway afz05212
Class: Human Diseases > Cancer: specific types
